One subsystem of 2711221.3 (emmamglass/ProbioticsAndWomensHealth), a genome-scale metabolic model of Vibrio ziniensis: 34 reactions and 62 genes.
The model file names no subsystems; reactions are grouped by the subsystem or pathway that their identifiers have in BiGG, VMH, KEGG or MetaCyc, so a group may be only a fragment of its pathway.
Identifiers like vfl:AL536_08215 are KEGG genes, often of other species, which seem to stand in for this genome's matching genes.

reaction | equation | compartment | EC | gene rule | PMID
Enzyme N6-(Dihydrolipoyl)Lysine:Nad+ Oxidoreductase; Dihydrolipoyl Dehydrogenase | Dihydrolipoamide-E + NAD ⇌ Enzyme N6-(lipoyl)lysine + NADH + H+ | cytosol | 1.8.1.4 | vfl:AL536_08215 | -
Phosphoglucomutase | Glucose-1-phosphate ⇌ D-glucose-6-phosphate | cytosol | 5.4.2.2, 5.4.2.5 | vfu:vfu_A01226 or salx:SALLE_v1c03860 or ppd:Ppro_2017 | -
Glucose-6-Phosphate Isomerase | D-glucose-6-phosphate ⇌ beta-D-Glucose 6-phosphate | cytosol | 5.1.3.15, 5.3.1.9 | stek:AXG53_18125 or vfl:AL536_18965 or van:VAA_02345 | -
Glucokinase | beta-D-Glucose + ATP ⇌ ADP + H+ + beta-D-Glucose 6-phosphate | cytosol | 2.7.1.1, 2.7.1.2 | myl:C3E77_01360 or csb:CLSA_c43480 or atm:ANT_13270 or care:LT85_3322 or brh:RBRH_01407 | -
Salicin 6-phosphate glucohydrolase | Salicin-6P + H2O ⇌ Saligenin + beta-D-Glucose 6-phosphate | cytosol | 3.2.1.86 | erm:EYR00_01930 or vga:BSQ33_21370 or vfl:AL536_11510 or tsg:HLK68_07860 or vej:VEJY3_17241 or vna:PN96_17690 | -
Arbutin 6-phosphate glucohydrolase | Arbutin-6P + H2O ⇌ Quinol + beta-D-Glucose 6-phosphate | cytosol | 3.2.1.86 | erm:EYR00_01930 or vga:BSQ33_21370 or vfl:AL536_11510 or tsg:HLK68_07860 or vej:VEJY3_17241 or vna:PN96_17690 | -
Glucose-6-Phosphate Isomerase | beta-D-Glucose 6-phosphate ⇌ D-fructose-6-phosphate | cytosol | 5.3.1.9 | vfl:AL536_18965 | -
ATP:alpha-D-glucose 6-phosphotransferase | ALPHA-D-GLUCOSE + ATP ⇌ 6-O-phosphonato-alpha-D-glucopyranose + ADP + H+ | cytosol | 2.7.1.1, 2.7.1.2 | myl:C3E77_01360 or csb:CLSA_c43480 or atm:ANT_13270 or care:LT85_3322 or brh:RBRH_01407 | -
Protein-N(pai)-phosphohistidine:sugar N(pai)-phosphotransferase | Protein N-pros-phosphohistidine + ALPHA-D-GLUCOSE ⇌ Protein histidine + 6-O-phosphonato-alpha-D-glucopyranose | cytosol | 2.7.1.69 | vna:PN96_15630 or vfu:vfu_A02638 or van:VAA_03335 | -
Protein-N(pai)-phosphohistidine:sugar N(pai)-phosphotransferase | Salicin + Protein N-pros-phosphohistidine ⇌ Salicin-6P + Protein histidine | cytosol | 2.7.1.69 | vfu:vfu_A02638 or vga:BSQ33_21375 | -
Protein-N(pai)-phosphohistidine:sugar N(pai)-phosphotransferase | Ursin + Protein N-pros-phosphohistidine ⇌ Arbutin-6P + Protein histidine | cytosol | 2.7.1.69 | vfu:vfu_A02638 or vga:BSQ33_21375 | -
RXN-6182 | 6-O-phosphonato-alpha-D-glucopyranose ⇌ 6-O-phosphonato-beta-D-fructofuranose | cytosol | 5.3.1.9 | vfl:AL536_18965 | -
D-fructose 1,6-diphosphatase | 1,6-di-O-phosphonato-beta-D-fructofuranose + H2O ⇌ Phosphate + 6-O-phosphonato-beta-D-fructofuranose | cytosol | 3.1.3.11 | vtu:IX91_14405 or vfl:AL536_22250 | -
6-phosphofructokinase | ATP + 6-O-phosphonato-beta-D-fructofuranose ⇌ ADP + H+ + 1,6-di-O-phosphonato-beta-D-fructofuranose | cytosol | 2.7.1.11 | vfl:AL536_21550 | -
1,6-Diphosphofructose aldolase | 1,6-di-O-phosphonato-beta-D-fructofuranose ⇌ Glycerone-phosphate + Glyceraldehyde3-phosphate | cytosol | 4.1.2.13 | vfl:AL536_18375 | -
Triosephosphate Isomerase | Glyceraldehyde3-phosphate ⇌ Glycerone-phosphate | cytosol | 5.3.1.1 | vej:VEJY3_01195 | -
3-phosphoglyceraldehyde dehydrogenase | NAD + Phosphate + Glyceraldehyde3-phosphate ⇌ NADH + H+ + 1,3-Bisphospho-D-glycerate | cytosol | 1.2.1.12, 1.2.1.59 | vfl:AL536_01340 or vag:N646_1264 or vfl:AL536_20840 | -
3-PGK | ATP + 3-Phosphoglycerate ⇌ 1,3-Bisphospho-D-glycerate + ADP | cytosol | 2.7.2.3 | vau:VANGNB10_cI0349 or dsd:GD606_04755 | -
(S)-Lactate:NAD+ oxidoreductase | L-Lactate + NAD ⇌ NADH + Pyruvate + H+ | cytosol | 1.1.1.27 | vfl:AL536_13195 | -
pyruvate dehydrogenase E1 component alpha subunit | Pyruvate + TPP + H+ → CO2 + 2-Hydroxyethyl-ThPP | cytosol | 1.2.4.1, 2.2.1.6, 4.1.1.1 | rub:GBA63_11955 or vfu:vfu_A00289 or van:VAA_03796 or vvl:VV93_v1c24850 or vha:VIBHAR_00826 or vfl:AL536_20170 | -
2-(alpha-Hydroxyethyl)thiamine diphosphate:lipoamide | Lipoamide + 2-Hydroxyethyl-ThPP ⇌ TPP + S-Acetyldihydrolipoamide | cytosol | 1.2.4.1 | vvl:VV93_v1c24850 | -
DIHYDLIPACETRANS-RXN | Acetyl-CoA + Dihydrolipoamide ⇌ S-Acetyldihydrolipoamide + CoA | cytosol | 2.3.1.12 | vvm:VVMO6_00533 | -
ATP:pyruvate 2-O-phosphotransferase | ADP + Phosphoenolpyruvate + H+ ⇌ ATP + Pyruvate | cytosol | 2.7.1.40 | vfl:AL536_10555 or vfl:AL536_18340 | -
ALCOHOL-DEHYDROG-RXN | Ethanol + NAD ⇌ Acetaldehyde + NADH + H+ | cytosol | 1.1.1.1, 1.1.1.71 | hya:HY04AAS1_1631 or vas:GT360_17990 or paa:Paes_1246 or lpx:ASU28_03175 or rle:pRL100135 or vfl:AL536_16730 or vvl:VV93_v1c10950 | -
Aldehyde Dehydrogenase, Putative / Antiquitin, Putative | H2O + NADP + Acetaldehyde ⇌ NADPH + Acetate + 2 H+ | cytosol | 1.2.1.3, 1.2.1.4, 1.2.1.5 | vfl:AL536_05760 | -
Acetyl-Coa Synthetase | ATP + CoA + Acetate → PPi + AMP + Acetyl-CoA + H+ | cytosol | 6.2.1.1 | vfl:AL536_19435 or msv:Mesil_1587 | -
Acetate--Coa Ligase (Adp-Forming) | ATP + CoA + Acetate ⇌ ADP + Phosphate + Acetyl-CoA | cytosol | 6.2.1.13 | pya:PYCH_07600 | -
Aldehyde Dehydrogenase, Putative (Aldh) | H2O + NAD + Acetaldehyde ⇌ NADH + Acetate + 2 H+ | cytosol | 1.2.1.3, 1.2.1.5 | sld:T261_0279 or bxe:Bxe_A0172 | -
2-Phospho-D-glycerate 2,3-phosphomutase | 3-Phosphoglycerate ⇌ 2-Phospho-D-glycerate | cytosol | 5.4.2.1, 5.4.2.11, 5.4.2.12 | vej:VEJY3_08875 or seqi:A6J79_07920 or vfl:AL536_19195 | -
14-3-2-protein | 2-Phospho-D-glycerate ⇌ H2O + Phosphoenolpyruvate | cytosol | 4.2.1.11 | van:VAA_03764 | -
ATP:oxaloacetate carboxy-lyase (transphosphorylating) | ATP + Oxaloacetate ⇌ ADP + CO2 + Phosphoenolpyruvate | cytosol | 4.1.1.49 | vch:VC2738 | -
Gtp:Oxaloacetate Carboxy-Lyase (Adding Gtp;Phosphoenolpyruvate-Forming) | Oxaloacetate + GTP ⇌ CO2 + GDP + Phosphoenolpyruvate | cytosol | 4.1.1.32 | tbm:BK010_04020 | -
Aldose 1-epimerase | D-Glucose ⇌ beta-D-Glucose | cytosol | 5.1.3.3 | vfl:AL536_17445 | -
Itp:Oxaloacetate Carboxy-Lyase (Adding Itp; Phosphoenolpyruvate-Forming) | Oxaloacetate + ITP → CO2 + Phosphoenolpyruvate + IDP | cytosol | 4.1.1.32 | tbm:BK010_04020 | -

Subsystem: Glycolysis / Gluconeogenesis